3-deoxy-D-manno-octulosonate biosynthesis in Stenotrophomonas pictorum JCM 9942

Class: Carbohydrate biosynthesis. Proteins placed by automatic annotation (unreviewed entries).

Sub-pathway: 3-deoxy-D-manno-octulosonate from D-ribulose 5-phosphate
Step 2 of 3: 3-deoxy-8-phosphooctulonate synthase (EC 2.5.1.55). Genes: kdsA (ARC78_12915, A0A0R0A5M5)
  D-arabinose 5-phosphate + phosphoenolpyruvate + H2O = 3-deoxy-alpha-D-manno-2-octulosonate-8-phosphate + phosphate [RHEA:14053]
